# Protein biosynthesis > ribosome biogenesis > small ribosomal subunit (SSU) > SSU proteome > component RPS14

Organism: Phyllostachys edulis
Source: MapMan bin assignment (PLAZA 5.0)

Genes assigned to this bin (11):
- PH02Gene03172
- PH02Gene06195
- PH02Gene16850
- PH02Gene21755
- PH02Gene26364
- PH02Gene27134
- PH02Gene30699
- PH02Gene34672
- PH02Gene47752
- PH02Gene50537
- PH02Gene51358

Identifier: 17.1.3.1.15
Parent bin: Protein biosynthesis > ribosome biogenesis > small ribosomal subunit (SSU) > SSU proteome
